# Protein modification > S-nitrosylation > protein-S-nitrosothiol reductase (TRX5)

Organism: Oryza alta
Source: MapMan bin assignment (PLAZA 5.0)

Genes assigned to this bin (3):
- GWHGAZTO035637
- GWHGAZTO042349
- GWHGAZTO084572

Identifier: 18.7.2
Parent bin: Protein modification > S-nitrosylation
